Organism: Inhella crocodyli. Proteins placed by automatic annotation (unreviewed entries).

Sub-pathway: AMP from IMP
Step 1 of 2: adenylosuccinate synthase (EC 6.3.4.4). Genes: purA (EOD73_00135, A0A3S2UGK0)
  IMP + L-aspartate + GTP = N(6)-(1,2-dicarboxyethyl)-AMP + GDP + phosphate + 2 H(+) [RHEA:15753]
Step 2 of 2: adenylosuccinate lyase (EC 4.3.2.2). Genes: EOD73_07600 (A0A3S3TDT3)
  N(6)-(1,2-dicarboxyethyl)-AMP = fumarate + AMP [RHEA:16853]
  (2S)-2-[5-amino-1-(5-phospho-beta-D-ribosyl)imidazole-4-carboxamido]succinate = 5-amino-1-(5-phospho-beta-D-ribosyl)imidazole-4-carboxamide + fumarate [RHEA:23920]

Pathway: AMP biosynthesis via de novo pathway (purine metabolism) in Inhella crocodyli.
